Pathway: Citrate cycle (TCA cycle) - Tenacibaculum finnmarkense
KEGG pathway tfi00020
Organism: Tenacibaculum finnmarkense (Prokaryotes > Bacteria > Bacteroidota > Tenacibaculum)
The steps and any description are KEGG's general ones. This genome's genes are matched to them by orthology.
Class: Metabolism > Carbohydrate metabolism

The citrate cycle (TCA cycle, Krebs cycle) is an important aerobic pathway for the final steps of the oxidation of carbohydrates and fatty acids. The cycle starts with acetyl-CoA, the activated form of acetate, derived from glycolysis and pyruvate oxidation for carbohydrates and from beta oxidation of fatty acids. The two-carbon acetyl group in acetyl-CoA is transferred to the four-carbon compound of oxaloacetate to form the six-carbon compound of citrate. In a series of reactions two carbons in citrate are oxidized to CO2 and the reaction pathway supplies NADH for use in the oxidative phosphorylation and other metabolic processes. The pathway also supplies important precursor metabolites including 2-oxoglutarate. At the end of the cycle the remaining four-carbon part is transformed back to oxaloacetate. According to the genome sequence data, many organisms seem to lack genes for the full cycle, but contain genes for specific segments.

## Citrate cycle (TCA cycle, Krebs cycle) (module M00009, complete in this genome)
1) Acetyl-CoA + Oxaloacetate <=> Citrate. Citrate + CoA <=> Acetyl-CoA + H2O + Oxaloacetate (R00351, EC 2.3.3.1). Catalysed by citrate synthase: PJJ26_04445.
2) Citrate <=> Isocitrate. Citrate <=> cis-Aconitate + H2O (R01325, EC 4.2.1.3). Catalysed by aconitate hydratase 2 / 2-methylisocitrate dehydratase: PJJ26_06155; aconitate hydratase A / 2-methylisocitrate dehydratase: PJJ26_06160. Then: Isocitrate <=> cis-Aconitate + H2O (R01900, EC 4.2.1.3). Catalysed by aconitate hydratase 2 / 2-methylisocitrate dehydratase: PJJ26_06155; aconitate hydratase A / 2-methylisocitrate dehydratase: PJJ26_06160. Alternatively: Citrate <=> Isocitrate (R01324, EC 4.2.1.3). Catalysed by aconitate hydratase 2 / 2-methylisocitrate dehydratase: PJJ26_06155; aconitate hydratase A / 2-methylisocitrate dehydratase: PJJ26_06160.
3) Isocitrate => 2-Oxoglutarate. Isocitrate + NADP+ <=> Oxalosuccinate + NADPH + H+ (R01899, EC 1.1.1.42). Catalysed by isocitrate dehydrogenase: PJJ26_04795. Then: Oxalosuccinate <=> 2-Oxoglutarate + CO2 (R00268, EC 1.1.1.42). Catalysed by isocitrate dehydrogenase: PJJ26_04795. Alternatively: Isocitrate + NADP+ <=> 2-Oxoglutarate + CO2 + NADPH + H+ (R00267, EC 1.1.1.42). Catalysed by isocitrate dehydrogenase: PJJ26_04795.
4) 2-Oxoglutarate + Enzyme N6-(lipoyl)lysine => [Dihydrolipoyllysine-residue succinyltransferase] S-succinyldihydrolipoyllysine. 2-Oxoglutarate + Thiamin diphosphate <=> 3-Carboxy-1-hydroxypropyl-ThPP + CO2 (R00621, EC 1.2.4.2). Catalysed by 2-oxoglutarate dehydrogenase E1 component: PJJ26_01935. Then: 3-Carboxy-1-hydroxypropyl-ThPP + Enzyme N6-(lipoyl)lysine <=> [Dihydrolipoyllysine-residue succinyltransferase] S-succinyldihydrolipoyllysine + Thiamin diphosphate (R03316, EC 1.2.4.2). Catalysed by 2-oxoglutarate dehydrogenase E1 component: PJJ26_01935. Alternatively: 2-Oxoglutarate + Enzyme N6-(lipoyl)lysine <=> [Dihydrolipoyllysine-residue succinyltransferase] S-succinyldihydrolipoyllysine + CO2 (R01700, EC 1.2.4.2). Catalysed by 2-oxoglutarate dehydrogenase E1 component: PJJ26_01935.
5) [Dihydrolipoyllysine-residue succinyltransferase] S-succinyldihydrolipoyllysine <=> Succinyl-CoA + Enzyme N6-(dihydrolipoyl)lysine. Succinyl-CoA + Enzyme N6-(dihydrolipoyl)lysine <=> CoA + [Dihydrolipoyllysine-residue succinyltransferase] S-succinyldihydrolipoyllysine (R02570, EC 2.3.1.61). Catalysed by 2-oxoglutarate dehydrogenase E2 component (dihydrolipoamide succinyltransferase): odhB (PJJ26_01940), PJJ26_04900.
6) Enzyme N6-(dihydrolipoyl)lysine <=> Enzyme N6-(lipoyl)lysine. Enzyme N6-(dihydrolipoyl)lysine + NAD+ <=> Enzyme N6-(lipoyl)lysine + NADH + H+ (R07618, EC 1.8.1.4). Catalysed by dihydrolipoyl dehydrogenase: lpdA (PJJ26_08665), lpdA (PJJ26_10955).
7) Succinyl-CoA <=> Succinate. ATP + Succinate + CoA <=> ADP + Orthophosphate + Succinyl-CoA (R00405, EC 6.2.1.5). Catalysed by succinyl-CoA synthetase alpha subunit: sucD (PJJ26_05360); succinyl-CoA synthetase beta subunit: sucC (PJJ26_03775).
8) Succinate <=> Fumarate. Quinone + Succinate <=> Hydroquinone + Fumarate (R02164, EC 1.3.5.1). Catalysed by succinate dehydrogenase flavoprotein subunit: PJJ26_13285; succinate dehydrogenase iron-sulfur subunit: PJJ26_13280; succinate dehydrogenase cytochrome b subunit: PJJ26_13290.
9) Fumarate <=> (S)-Malate. (S)-Malate <=> Fumarate + H2O (R01082, EC 4.2.1.2). Catalysed by fumarate hydratase, class II: fumC (PJJ26_04960).
10) (S)-Malate <=> Oxaloacetate. (S)-Malate + NAD+ <=> Oxaloacetate + NADH + H+ (R00342, EC 1.1.1.37). Catalysed by malate dehydrogenase: mdh (PJJ26_10525).

## Pyruvate oxidation, pyruvate => acetyl-CoA (module M00307, complete in this genome)
1) Pyruvate + Thiamin diphosphate => 2-(alpha-Hydroxyethyl)thiamine diphosphate. Pyruvate + Thiamin diphosphate <=> 2-(alpha-Hydroxyethyl)thiamine diphosphate + CO2 (R00014, EC 1.2.4.1). Catalysed by pyruvate dehydrogenase E1 component subunit alpha: pdhA (PJJ26_10685); pyruvate dehydrogenase E1 component subunit beta: PJJ26_12190.
2) 2-(alpha-Hydroxyethyl)thiamine diphosphate + Enzyme N6-(lipoyl)lysine <=> [Dihydrolipoyllysine-residue acetyltransferase] S-acetyldihydrolipoyllysine + Thiamin diphosphate (R03270, EC 1.2.4.1). Catalysed by pyruvate dehydrogenase E1 component subunit alpha: pdhA; pyruvate dehydrogenase E1 component subunit beta: PJJ26_12190.
3) [Dihydrolipoyllysine-residue acetyltransferase] S-acetyldihydrolipoyllysine <=> Acetyl-CoA + Enzyme N6-(dihydrolipoyl)lysine. Acetyl-CoA + Enzyme N6-(dihydrolipoyl)lysine <=> CoA + [Dihydrolipoyllysine-residue acetyltransferase] S-acetyldihydrolipoyllysine (R02569, EC 2.3.1.12). Catalysed by pyruvate dehydrogenase E2 component (dihydrolipoyllysine-residue acetyltransferase): PJJ26_10690.
Alternative to steps 1-3: Pyruvate => Acetyl-CoA. Pyruvate + CoA + NAD+ <=> Acetyl-CoA + CO2 + NADH + H+ (R00209, EC 1.2.1.104). Catalysed by pyruvate dehydrogenase E1 component subunit alpha: pdhA; pyruvate dehydrogenase E1 component subunit beta: PJJ26_12190; dihydrolipoyl dehydrogenase: lpdA; pyruvate dehydrogenase E2 component (dihydrolipoyllysine-residue acetyltransferase): PJJ26_10690.
4) Enzyme N6-(dihydrolipoyl)lysine <=> Enzyme N6-(lipoyl)lysine. Reaction R07618 (lpdA), as in step 6 of module M00009.

## Further reactions
Oxaloacetate => Phosphoenolpyruvate. ATP + Oxaloacetate <=> ADP + Phosphoenolpyruvate + CO2 (R00341, EC 4.1.1.49). Catalysed by phosphoenolpyruvate carboxykinase (ATP): pckA (PJJ26_11205).
Pyruvate => Oxaloacetate. ATP + Pyruvate + HCO3- <=> ADP + Orthophosphate + Oxaloacetate (R00344, EC 6.4.1.1). Catalysed by pyruvate carboxylase: PJJ26_10510.

## Compounds on the reference map, across all species
Pyruvate; Acetyl-CoA; 2-Oxoglutarate; Oxaloacetate; Succinate; Thiamin diphosphate; Phosphoenolpyruvate; Succinyl-CoA; Fumarate; (S)-Malate; Citrate; Isocitrate; cis-Aconitate; 2-(alpha-Hydroxyethyl)thiamine diphosphate; Oxalosuccinate; 3-Carboxy-1-hydroxypropyl-ThPP; Enzyme N6-(lipoyl)lysine; Enzyme N6-(dihydrolipoyl)lysine; [Dihydrolipoyllysine-residue succinyltransferase] S-succinyldihydrolipoyllysine; [Dihydrolipoyllysine-residue acetyltransferase] S-acetyldihydrolipoyllysine

## Modules complete in this genome
Citrate cycle, first carbon oxidation, oxaloacetate => 2-oxoglutarate (M00010)
Citrate cycle, second carbon oxidation, 2-oxoglutarate => oxaloacetate (M00011)
Gluconeogenesis, oxaloacetate => fructose-6P (M00003)
Citrate cycle (TCA cycle, Krebs cycle) (M00009)
Pyruvate oxidation, pyruvate => acetyl-CoA (M00307)

## Related pathways
Glycolysis / Gluconeogenesis; Ascorbate and aldarate metabolism; Fatty acid biosynthesis; Fatty acid degradation; Oxidative phosphorylation; Arginine biosynthesis; Alanine, aspartate and glutamate metabolism; Valine, leucine and isoleucine degradation; Tyrosine metabolism; D-Amino acid metabolism; Glyoxylate and dicarboxylate metabolism
